# Pantoea piersonii GABEKP28

Carbohydrate-active enzymes of this genome, by CAZy family (locus or protein name [GenBank protein]).
Taxonomy ID: 2364647
Lineage: cellular organisms; Bacteria; Pseudomonadati; Pseudomonadota; Gammaproteobacteria; Enterobacterales; Erwiniaceae; Pantoea
Glycoside Hydrolases (GH) in 46 proteins; GlycosylTransferases (GT) in 52 proteins; Carbohydrate Esterases (CE) in 3 proteins; Carbohydrate-Binding Modules (CBM) in 9 proteins

GH1 (4): N5580_19570 [WBG92835.1]; N5580_19595 (AscB) [WBG92840.1]; N5580_11070 [WBG89653.1]; N5580_03400 [WBG91619.1]
GH1+GT4 (1): N5580_19610 [WBG92842.1]
GH2 (2): N5580_19510 [WBG93264.1]; N5580_14015 [WBG90199.1]
GH3 (2): N5580_10780 (NagZ) [WBG89598.1]; N5580_12080 (BglX) [WBG89839.1]
GH8 (1): N5580_17595 [WBG90852.1]
GH13 (3): N5580_07085 (AmyA) [WBG92283.1]; N5580_10535 (TreY) [WBG89554.1]; N5580_01145 [WBG91204.1]
GH15 (2): N5580_18490 [WBG93076.1]; N5580_12115 [WBG89846.1]
GH23 (5): N5580_15550 (SltY) [WBG92810.1]; N5580_10370 (EmtA) [WBG89521.1]; N5580_13065 [WBG90018.1]; N5580_04285 (MltF) [WBG91777.1]; N5580_03105 (MltC) [WBG91564.1]
GH23+CBM50+CBM50 (1): N5580_14630 (MltD) [WBG90308.1]
GH24 (4): N5580_20995 [WBG93439.1]; N5580_02395 [WBG91434.1]; N5580_13160 [WBG90035.1]; N5580_14155 [WBG90225.1]
GH28 (2): N5580_08450 [WBG92530.1]; N5580_16530 [WBG90661.1]
GH31 (1): N5580_02840 [WBG91516.1]
GH33 (1): N5580_19310 [WBG93226.1]
GH37 (2): N5580_03000 [WBG92675.1]; N5580_10310 (TreA) [WBG89509.1]
GH43 (1): N5580_15120 [WBG90397.1]
GH73 (1): N5580_10910 (FlgJ) [WBG89623.1]
GH77 (2): N5580_21075 (MalQ) [WBG93454.1]; N5580_01120 (MalQ) [WBG91199.1]
GH102 (1): N5580_14330 (MltA) [WBG90259.1]
GH103 (1): N5580_03700 (MltB) [WBG91677.1]
GH105 (1): N5580_10810 [WBG89603.1]
GH186 (2): N5580_11055 [WBG92771.1]; N5580_05525 [WBG92002.1]
GHnc (2): N5580_22115 [WBG93513.1]; N5580_10835 (MltG) [WBG89608.1]
GT1 (2): N5580_20855 [WBG93412.1]; N5580_20475 [WBG93008.1]
GT2 (14): N5580_19535 [WBG93268.1]; N5580_06110 [WBG92110.1]; N5580_17900 (fragment) [WBG92822.1]; N5580_06220 [WBG92130.1]; N5580_08195 (ArnC) [WBG92483.1]; N5580_06105 [WBG92109.1]; N5580_11050 (MdoH) [WBG89650.1]; N5580_11410 [WBG89714.1]; N5580_11400 [WBG89712.1]; N5580_14115 [WBG90218.1]; N5580_14105 [WBG90216.1]; N5580_17920 [WBG90909.1]; N5580_13020 [WBG90009.1]; N5580_17565 (BcsA) [WBG90847.1]
GT4 (6): N5580_17890 [WBG92821.1]; N5580_06190 [WBG92125.1]; N5580_06130 [WBG92114.1]; N5580_06195 [WBG92706.1]; N5580_06115 [WBG92111.1]; N5580_17910 [WBG90907.1]
GT4+GT4+GT4 (1): N5580_06175 [WBG92122.1]
GT5 (1): N5580_01090 (GlgA) [WBG91194.1]
GT8 (1): N5580_06450 [WBG92173.1]
GT9 (4): N5580_17865 (RfaC) [WBG90901.1]; N5580_17850 [WBG90898.1]; N5580_17905 (RfaQ) [WBG90906.1]; N5580_17870 (RfaF) [WBG90902.1]
GT17 (1): N5580_10730 [WBG92768.1]
GT19 (1): N5580_14765 (LpxB) [WBG90329.1]
GT20 (1): N5580_07195 (OtsA) [WBG92304.1]
GT26 (1): N5580_17430 (RffM) [WBG90821.1]
GT28 (1): N5580_15220 (MurG) [WBG90417.1]
GT30 (1): N5580_17915 (WaaA) [WBG90908.1]
GT35 (2): N5580_21070 (MalP) [WBG93453.1]; N5580_01095 (GlgP) [WBG91195.1]
GT51 (4): N5580_04390 (PbpC) [WBG91798.1]; N5580_01205 (MrcA) [WBG91216.1]; N5580_14915 (MrcB) [WBG90358.1]; N5580_16335 (MtgA) [WBG90626.1]
GT56 (1): N5580_17440 [WBG90823.1]
GT73 (1): N5580_17860 [WBG90900.1]
GT81 (1): N5580_06870 [WBG92248.1]
GT83 (1): N5580_08210 (ArnT) [WBG92486.1]
GT99 (1): N5580_06170 [WBG92121.1]
GT119 (2): N5580_12740 (MrdB) [WBG92785.1]; N5580_15225 (FtsW) [WBG90418.1]
GT120 (1): N5580_17435 (WzyE) [WBG90822.1]
GTnc (2): N5580_20605 [WBG93033.1]; N5580_20600 [WBG93032.1]
CE4 (1): N5580_14585 (PuuE) [WBG90300.1]
CE9 (1): N5580_12595 (NagA) [WBG89937.1]
CE11 (1): N5580_15190 (LpxC) [WBG90411.1]
CBM48+GH13 (4): N5580_10530 (TreZ) [WBG89553.1]; N5580_10540 (GlgX) [WBG89555.1]; N5580_01080 (GlgX) [WBG91192.1]; N5580_01075 (GlgB) [WBG91191.1]
CBM50 (3): N5580_07380 (MepM) [WBG92340.1]; N5580_03675 (NlpD) [WBG91672.1]; N5580_13820 (LysM) [WBG90160.1]
CBM50+CBM50 (1): N5580_01925 (AmiB) [WBG91348.1]